MapMan bin: Chromatin organisation > post-translational histone modification > histone lysine methylation > JmjC group histone demethylase activities > histone demethylase (KDM3)
Species: Digitaria exilis
Database: MapMan bin assignment (PLAZA 5.0)
Identifier: 12.3.3.8.1
Parent bin: Chromatin organisation > post-translational histone modification > histone lysine methylation > JmjC group histone demethylase activities

Genes assigned to this bin (15):
Dexi2B01G0015750, Dexi1A01G0000790, Dexi9B01G0011400, Dexi9A01G0016840, Dexi9B01G0011730, Dexi9B01G0034630, DexiUA01G0002330, Dexi9A01G0016590, Dexi9B01G0011660, Dexi7B01G0007110, Dexi2B01G0015760, Dexi9A01G0035970, Dexi2A01G0016790, Dexi1B01G0031180, Dexi1B01G0000680
